EMBL GEMs Sulfuricurvum kujiense DSM 16994: Glycine and Serine Metabolism
Organism: Sulfuricurvum kujiense DSM 16994
6 reactions and 7 genes.
The model file names no subsystems; reactions are grouped by the subsystem or pathway that their identifiers have in BiGG, VMH, KEGG or MetaCyc, so a group may be only a fragment of its pathway.

reaction | equation | compartment | EC | gene rule | PMID
Alanine glyoxylate aminotransferase  irreversible | L-Alanine + Glyoxylate <-> Glycine + Pyruvate | cytosol | 2.6.1.44 | - | -
Glycine hydroxymethyltransferase, reversible | L-Serine + 5,6,7,8-Tetrahydrofolate <-> Glycine + H2O + 5,10-Methylenetetrahydrofolate | cytosol | 2.1.2.1 | WP_013460023.1 | -
Phosphoglycerate dehydrogenase | 3-Phospho-D-glycerate + NAD+ -> 3-Phosphohydroxypyruvate + H+ + NADH | cytosol | 1.1.1.95 | WP_013461255.1 or (WP_013458940.1 and WP_013459749.1) | -
Phosphoserine transaminase | 3-Phosphohydroxypyruvate + L-Glutamate -> 2-Oxoglutarate + O-Phospho-L-serine | cytosol | 2.6.1.52 | WP_013461214.1 | -
Phosphoserine phosphatase (L-serine) | H2O + O-Phospho-L-serine -> Phosphate + L-Serine | cytosol | 3.1.3.3 | WP_013460743.1 | -
L-serine deaminase | L-Serine -> Ammonium + Pyruvate | cytosol | 4.3.1.19 | WP_013460298.1 | -

Genes: WP_013460023.1, WP_013461255.1, WP_013458940.1, WP_013459749.1, WP_013461214.1, WP_013460743.1, WP_013460298.1